Flavobacterium_frigidarium_A3_bc50_testmultiplegenomes (TheMEMOLab/SalmonMicrobialGenomeAtlas_SMGA): Pyruvate metabolism
Organism: Flavobacterium frigidarium
18 reactions and 22 genes.

reaction | equation | compartment | EC | gene rule | PMID
AACGLYDH: aldehyde dehydrogenase (aminoacetaldehyde, nad[c]) | Aminoacetaldehyde + H2O + NAD+ ⇌ Glycine + 2 H+ + NADH | cytosol | - | Flavobacterium_frigidarium_A3_bc50__testmultiplegenomes.RAST.CDS.3225 or Flavobacterium_frigidarium_A3_bc50__testmultiplegenomes.RAST.CDS.1301 | -
ACALD: acetaldehyde dehydrogenase (acetylating) | Acetaldehyde + CoA + NAD+ ⇌ Acetyl-CoA + H+ + NADH | cytosol | 1.2.1.10 | Flavobacterium_frigidarium_A3_bc50__testmultiplegenomes.RAST.CDS.585 | -
ACCOACL: Acetyl-CoA:carbon-dioxide ligase (ADP-forming) | Acetyl-CoA + Carboxybiotin-carboxyl-carrier protein → Holocarboxylase (biotin covalent bound to Lys residue of apoC) + Malonyl-CoA | cytosol | - | Flavobacterium_frigidarium_A3_bc50__testmultiplegenomes.RAST.CDS.586 and Flavobacterium_frigidarium_A3_bc50__testmultiplegenomes.RAST.CDS.993 | -
PTAr: phosphotransacetylase | Acetyl-CoA + phosphate ⇌ Acetyl phosphate + CoA | cytosol | 2.3.1.8 | Flavobacterium_frigidarium_A3_bc50__testmultiplegenomes.RAST.CDS.2366 | -
ACKr: acetate kinase | Acetate + ATP ⇌ Acetyl phosphate + ADP | cytosol | 2.7.2.1, 2.7.2.15 | Flavobacterium_frigidarium_A3_bc50__testmultiplegenomes.RAST.CDS.2365 | -
ALCD19: alcohol dehydrogenase (glycerol) | D-Glyceraldehyde + H+ + NADH ⇌ Glycerol + NAD+ | cytosol | 1.1.1.21, 1.1.1.72 | Flavobacterium_frigidarium_A3_bc50__testmultiplegenomes.RAST.CDS.585 | -
ALCD4: alcohol dehydrogenase (butanol) | butanol + NAD+ ⇌ Butanal + H+ + NADH | cytosol | 1.1.1, 1.1.1.- | Flavobacterium_frigidarium_A3_bc50__testmultiplegenomes.RAST.CDS.35 | -
ALCDPPAL: alcohol dehydrogenase Propanal | H+ + NADH + Propanal ⇌ NAD+ + 1-Propanol | cytosol | - | Flavobacterium_frigidarium_A3_bc50__testmultiplegenomes.RAST.CDS.585 | -
LCADi: Lactaldehyde Dehydrogenase | H2O + (S)-lactaldehyde + NAD+ → 2 H+ + L-lactate + NADH | cytosol | 1.2.1.22 | Flavobacterium_frigidarium_A3_bc50__testmultiplegenomes.RAST.CDS.57 or Flavobacterium_frigidarium_A3_bc50__testmultiplegenomes.RAST.CDS.1586 | -
LDH_D: D-Lactate Dehydrogenase | D-lactate + NAD+ ⇌ H+ + NADH + Pyruvate | cytosol | 1.1.1.28 | Flavobacterium_frigidarium_A3_bc50__testmultiplegenomes.RAST.CDS.851 | -
ACHBS: 2-aceto-2-hydroxybutanoate synthase | 2-Oxobutanoate + H+ + Pyruvate → (S)-2-Aceto-2-hydroxybutanoate + CO2 | cytosol | 2.2.1.6 | Flavobacterium_frigidarium_A3_bc50__testmultiplegenomes.RAST.CDS.1941 or Flavobacterium_frigidarium_A3_bc50__testmultiplegenomes.RAST.CDS.1940 | -
PDH: pyruvate dehydrogenase | CoA + NAD+ + Pyruvate → Acetyl-CoA + CO2 + NADH | cytosol | 1.2.1, 1.2.1.51, 1.2.4.1 | Flavobacterium_frigidarium_A3_bc50__testmultiplegenomes.RAST.CDS.668 or (Flavobacterium_frigidarium_A3_bc50__testmultiplegenomes.RAST.CDS.1283 or Flavobacterium_frigidarium_A3_bc50__testmultiplegenomes.RAST.CDS.2519) or Flavobacterium_frigidarium_A3_bc50__testmultiplegenomes.RAST.CDS.600 or Flavobacterium_frigidarium_A3_bc50__testmultiplegenomes.RAST.CDS.669 | -
POX: pyruvate oxidase | H2O + Pyruvate + Ubiquinone-8 → Acetate + CO2 + Ubiquinol-8 | cytosol | - | Flavobacterium_frigidarium_A3_bc50__testmultiplegenomes.RAST.CDS.2067 | -
LDH_D2: D-lactate dehydrogenase | D-lactate + Ubiquinone-8 → Pyruvate + Ubiquinol-8 | cytosol | - | Flavobacterium_frigidarium_A3_bc50__testmultiplegenomes.RAST.CDS.851 | -
ME2: Malic Enzyme (NADP) | L-malate + NADP+ → CO2 + NADPH + Pyruvate | cytosol | 1.1.1.40 | Flavobacterium_frigidarium_A3_bc50__testmultiplegenomes.RAST.CDS.3037 | -
MGSA: Methylglyoxal Synthase | Dihydroxyacetone phosphate → methylglyoxal + phosphate | cytosol | 4.2.3.3 | Flavobacterium_frigidarium_A3_bc50__testmultiplegenomes.RAST.CDS.1428 | -
ALR2: Aldose Reductase (Methylglyoxal) | H+ + methylglyoxal + NADPH → hydroxyacetone + NADP+ | cytosol | 1.1.1, 1.1.1.- | Flavobacterium_frigidarium_A3_bc50__testmultiplegenomes.RAST.CDS.35 | -
PPCr: phosphoenolpyruvate carboxylase, reversible | H+ + Oxaloacetate + phosphate ⇌ CO2 + H2O + Phosphoenolpyruvate | cytosol | - | Flavobacterium_frigidarium_A3_bc50__testmultiplegenomes.RAST.CDS.1880 | -

Genes: Flavobacterium_frigidarium_A3_bc50__testmultiplegenomes.RAST.CDS.3225, Flavobacterium_frigidarium_A3_bc50__testmultiplegenomes.RAST.CDS.1301, Flavobacterium_frigidarium_A3_bc50__testmultiplegenomes.RAST.CDS.585, Flavobacterium_frigidarium_A3_bc50__testmultiplegenomes.RAST.CDS.586, Flavobacterium_frigidarium_A3_bc50__testmultiplegenomes.RAST.CDS.993, Flavobacterium_frigidarium_A3_bc50__testmultiplegenomes.RAST.CDS.1941, Flavobacterium_frigidarium_A3_bc50__testmultiplegenomes.RAST.CDS.1940, Flavobacterium_frigidarium_A3_bc50__testmultiplegenomes.RAST.CDS.2365, Flavobacterium_frigidarium_A3_bc50__testmultiplegenomes.RAST.CDS.35, Flavobacterium_frigidarium_A3_bc50__testmultiplegenomes.RAST.CDS.57, Flavobacterium_frigidarium_A3_bc50__testmultiplegenomes.RAST.CDS.1586, Flavobacterium_frigidarium_A3_bc50__testmultiplegenomes.RAST.CDS.851, Flavobacterium_frigidarium_A3_bc50__testmultiplegenomes.RAST.CDS.3037, Flavobacterium_frigidarium_A3_bc50__testmultiplegenomes.RAST.CDS.1428, Flavobacterium_frigidarium_A3_bc50__testmultiplegenomes.RAST.CDS.668, Flavobacterium_frigidarium_A3_bc50__testmultiplegenomes.RAST.CDS.1283, Flavobacterium_frigidarium_A3_bc50__testmultiplegenomes.RAST.CDS.2519, Flavobacterium_frigidarium_A3_bc50__testmultiplegenomes.RAST.CDS.600, Flavobacterium_frigidarium_A3_bc50__testmultiplegenomes.RAST.CDS.669, Flavobacterium_frigidarium_A3_bc50__testmultiplegenomes.RAST.CDS.2067, Flavobacterium_frigidarium_A3_bc50__testmultiplegenomes.RAST.CDS.1880, Flavobacterium_frigidarium_A3_bc50__testmultiplegenomes.RAST.CDS.2366